Pathway: RNA degradation - Erythrobacter litoralis DSM 8509
KEGG pathway elq03018
Organism: Erythrobacter litoralis DSM 8509 (Prokaryotes > Bacteria > Alphaproteobacteria > Erythrobacter)
Genes are placed on KEGG's reference pathway by orthology. The organism may not use every step.
Class: Genetic Information Processing > Folding, sorting and degradation

Genes:
  Ga0102493_112340: putative (di)nucleoside polyphosphate hydrolase [K08311; EC 3.6.1.-]
  Ga0102493_112398: ribonuclease E [K08300; EC 3.1.26.12]
  Ga0102493_112603: enolase [K01689; EC 4.2.1.11]
  Ga0102493_111917: polyribonucleotide nucleotidyltransferase [K00962; EC 2.7.7.8]
  Ga0102493_112766: ATP-dependent RNA helicase RhlE [K11927; EC 5.6.2.7]
  Ga0102493_112519: ribonuclease R [K12573; EC 3.1.13.1]
  Ga0102493_112857: SrmB superfamily II DNA and RNA helicase [K05592; EC 5.6.2.7]
  Ga0102493_111428: ATP-dependent DNA helicase RecQ [K03654; EC 5.6.2.4]
  rho (Ga0102493_11940): transcription termination factor Rho [K03628]
  Ga0102493_112430: ribonuclease J [K12574; EC 3.1.-.-]
  Ga0102493_112530: molecular chaperone DnaK [K04043]
  groL2 (Ga0102493_111288): chaperonin GroEL [K04077; EC 5.6.1.7]
  Ga0102493_112501: RNA-binding protein Hfq [K03666]
  Ga0102493_111868: polyphosphate kinase I Ppk [K00937; EC 2.7.4.1]
  Ga0102493_11765: polyphosphate kinase 2, PA0141 family [K22468; EC 2.7.4.34]
  Ga0102493_1170: poly(A) polymerase [K00970; EC 2.7.7.19]
